Pathway: Folate biosynthesis - Edaphobacter albus
KEGG pathway edg00790
Organism: Edaphobacter albus (Prokaryotes > Bacteria > Acidobacteriota > Edaphobacter)
Genes are placed on KEGG's reference pathway by orthology. The organism may not use every step.
Class: Metabolism > Metabolism of cofactors and vitamins

PreQ1 biosynthesis, GTP => 7-Aminomethyl-7-deazaguanine (module M00988, complete in this genome)
1. GTP => Formamidopyrimidine nucleoside triphosphate. GTP + H2O <=> Formamidopyrimidine nucleoside triphosphate (R00428, EC 3.5.4.16). Catalysed by GTP cyclohydrolase IA: folE (H7846_11650).
2. Formamidopyrimidine nucleoside triphosphate => 2,5-Diaminopyrimidine nucleoside triphosphate. Formamidopyrimidine nucleoside triphosphate + H2O <=> 2,5-Diaminopyrimidine nucleoside triphosphate + Formate (R05046, EC 3.5.4.16). Catalysed by GTP cyclohydrolase IA: folE.
3. 2,5-Diaminopyrimidine nucleoside triphosphate <=> 2,5-Diamino-6-(5'-triphosphoryl-3',4'-trihydroxy-2'-oxopentyl)-amino-4-oxopyrimidine (R05048, EC 3.5.4.16). Catalysed by GTP cyclohydrolase IA: folE.
4. 2,5-Diamino-6-(5'-triphosphoryl-3',4'-trihydroxy-2'-oxopentyl)-amino-4-oxopyrimidine => 7,8-Dihydroneopterin 3'-triphosphate. 7,8-Dihydroneopterin 3'-triphosphate + H2O <=> 2,5-Diamino-6-(5'-triphosphoryl-3',4'-trihydroxy-2'-oxopentyl)-amino-4-oxopyrimidine (R04639, EC 3.5.4.16). Catalysed by GTP cyclohydrolase IA: folE.
5. 7,8-Dihydroneopterin 3'-triphosphate => 6-Carboxy-5,6,7,8-tetrahydropterin. 7,8-Dihydroneopterin 3'-triphosphate + H2O <=> 6-Carboxy-5,6,7,8-tetrahydropterin + Acetaldehyde + Triphosphate (R09959, EC 4.1.2.50). Catalysed by 6-pyruvoyltetrahydropterin/6-carboxytetrahydropterin synthase: H7846_11660, queD (H7846_15030).
6. 6-Carboxy-5,6,7,8-tetrahydropterin => 7-Carboxy-7-carbaguanine. 6-Carboxy-5,6,7,8-tetrahydropterin <=> 7-Carboxy-7-carbaguanine + Ammonia (R10002, EC 4.3.99.3). Catalysed by 7-carboxy-7-deazaguanine synthase: H7846_15025.
7. 7-Carboxy-7-carbaguanine => 7-Cyano-7-carbaguanine. 2 ATP + Ammonia + 7-Carboxy-7-carbaguanine <=> 2 AMP + 2 Diphosphate + 7-Cyano-7-carbaguanine (R09978, EC 6.3.4.20). Catalysed by 7-cyano-7-deazaguanine synthase: queC (H7846_06000).
8. 7-Cyano-7-carbaguanine => 7-Aminomethyl-7-carbaguanine. 7-Aminomethyl-7-carbaguanine + 2 NADP+ <=> 7-Cyano-7-carbaguanine + 2 NADPH + 2 H+ (R07605, EC 1.7.1.13). Catalysed by 7-cyano-7-deazaguanine reductase: queF (H7846_08000).

Molybdenum cofactor biosynthesis, GTP => molybdenum cofactor (module M00880, partly present)
1. GTP => (8S)-3',8-Cyclo-7,8-dihydroguanosine 5'-triphosphate. GTP + S-Adenosyl-L-methionine + Reduced acceptor <=> (8S)-3',8-Cyclo-7,8-dihydroguanosine 5'-triphosphate + 5'-Deoxyadenosine + L-Methionine + Acceptor (R09394, EC 4.1.99.22). Catalysed by GTP 3',8-cyclase: moaA (H7846_15585).
2. (8S)-3',8-Cyclo-7,8-dihydroguanosine 5'-triphosphate => Precursor Z. (8S)-3',8-Cyclo-7,8-dihydroguanosine 5'-triphosphate + H2O <=> Precursor Z + Diphosphate (R11372, EC 4.6.1.17). Catalysed by cyclic pyranopterin monophosphate synthase: moaC (H7846_05985).
3. Precursor Z => Molybdopterin. Precursor Z + 2 Thiocarboxy-[sulfur-carrier protein] <=> Molybdopterin + 2 Sulfur-carrier protein (R09395, EC 2.8.1.12). Catalysed by molybdopterin synthase catalytic subunit: H7846_13835.
4. Molybdopterin => Adenylated molybdopterin. Reaction R09726. No gene is listed for this step.
5. Adenylated molybdopterin => Molybdoenzyme molybdenum cofactor. Reaction R09735. No gene is listed for this step.

Further reactions
  6-(Hydroxymethyl)-7,8-dihydropterin => 6-Hydroxymethyl-7,8-dihydropterin diphosphate. ATP + 6-(Hydroxymethyl)-7,8-dihydropterin <=> AMP + 6-Hydroxymethyl-7,8-dihydropterin diphosphate (R03503, EC 2.7.6.3). Catalysed by 2-amino-4-hydroxy-6-hydroxymethyldihydropteridine diphosphokinase: folK (H7846_00615).
  6-(Hydroxymethyl)-7,8-dihydropterin => Dihydropteroate. 6-(Hydroxymethyl)-7,8-dihydropterin + 4-Aminobenzoate <=> Dihydropteroate + H2O (R03066, EC 2.5.1.15). Catalysed by dihydropteroate synthase: folP (H7846_00030).
  6-Hydroxymethyl-7,8-dihydropterin diphosphate => Dihydropteroate. 6-Hydroxymethyl-7,8-dihydropterin diphosphate + 4-Aminobenzoate <=> Diphosphate + Dihydropteroate (R03067, EC 2.5.1.15). Catalysed by dihydropteroate synthase: folP.
  GTP => 2,5-Diamino-6-(5-phospho-D-ribosylamino)pyrimidin-4(3H)-one. GTP + 4 H2O <=> Formate + 2,5-Diamino-6-(5-phospho-D-ribosylamino)pyrimidin-4(3H)-one + 2 Orthophosphate (R00425, EC 3.5.4.25). Catalysed by GTP cyclohydrolase II: ribA (H7846_07695); 3,4-dihydroxy 2-butanone 4-phosphate synthase / GTP cyclohydrolase II: ribB (H7846_07935).
  7,8-Dihydroneopterin 3'-triphosphate => 6-Pyruvoyltetrahydropterin. 7,8-Dihydroneopterin 3'-triphosphate <=> 6-Pyruvoyltetrahydropterin + Triphosphate (R04286, EC 4.2.3.12). Catalysed by 6-pyruvoyltetrahydropterin/6-carboxytetrahydropterin synthase: H7846_11660, queD.
  Tetrahydrobiopterin => 4a-Hydroxytetrahydrobiopterin. L-Phenylalanine + Tetrahydrobiopterin + Oxygen <=> L-Tyrosine + 4a-Hydroxytetrahydrobiopterin (R07211, EC 1.14.16.1). Catalysed by phenylalanine-4-hydroxylase: H7846_11380.
  4a-Hydroxytetrahydrobiopterin => Dihydrobiopterin. 4a-Hydroxytetrahydrobiopterin <=> Dihydrobiopterin + H2O (R04734, EC 4.2.1.96). Catalysed by 4a-hydroxytetrahydrobiopterin dehydratase: H7846_08630.
  Chorismate => 4-Amino-4-deoxychorismate. Chorismate + L-Glutamine <=> 4-Amino-4-deoxychorismate + L-Glutamate (R01716, EC 2.6.1.85). Catalysed by para-aminobenzoate synthetase component II: H7846_16655; para-aminobenzoate synthetase / 4-amino-4-deoxychorismate lyase: pabB (H7846_02910).
  4-Amino-4-deoxychorismate => 4-Aminobenzoate. 4-Amino-4-deoxychorismate <=> 4-Aminobenzoate + Pyruvate (R05553, EC 4.1.3.38). Catalysed by para-aminobenzoate synthetase / 4-amino-4-deoxychorismate lyase: pabB.

Compounds on the reference map, across all species
GTP; Tetrahydrofolate; 5-Phospho-alpha-D-ribose 1-diphosphate; 4-Hydroxybenzoate; Chorismate; Glycolaldehyde; Dihydrobiopterin; Tetrahydrobiopterin; Dihydrofolate; Folate; 4-Aminobenzoate; Sepiapterin; Dihydropteroate; 5,6,7,8-Tetrahydromethanopterin; 6-(Hydroxymethyl)-7,8-dihydropterin; 2,5-Diamino-6-(5-phospho-D-ribosylamino)pyrimidin-4(3H)-one; Pyrimidodiazepine; 7,8-Dihydrobiopterin; THF-polyglutamate; 6-Pyruvoyltetrahydropterin; 6-Lactoyl-5,6,7,8-tetrahydropterin; 6-Hydroxymethyl-7,8-dihydropterin diphosphate; 7,8-Dihydroneopterin; 7,8-Dihydroneopterin 3'-triphosphate; Formamidopyrimidine nucleoside triphosphate; 2,5-Diaminopyrimidine nucleoside triphosphate; Molybdopterin; Dihydroneopterin phosphate; Neopterin; 7,8-Dihydromethanopterin; 2,5-Diamino-6-(5'-triphosphoryl-3',4'-trihydroxy-2'-oxopentyl)-amino-4-oxopyrimidine; Biopterin; THF-L-glutamate; 4-Amino-4-deoxychorismate; 4a-Hydroxytetrahydrobiopterin; 7-Cyano-7-carbaguanine; 7-Aminomethyl-7-carbaguanine; Molybdoenzyme molybdenum cofactor; Precursor Z; Tetrahydrosarcinapterin; Adenylated molybdopterin; Guanylyl molybdenum cofactor; 6-Carboxy-5,6,7,8-tetrahydropterin; 7-Carboxy-7-carbaguanine; L-threo-Tetrahydrobiopterin; 4-(beta-D-Ribofuranosyl)aniline 5'-phosphate; N-[(7,8-Dihydropterin-6-yl)methyl]-4-(beta-D-ribofuranosyl)aniline 5'-phosphate; 7,8-Dihydroneopterin 2'-phosphate; 7,8-Dihydroneopterin 2',3'-cyclic phosphate; 5,6,7,8-Tetrahydromonapterin; 7,8-Dihydromonapterin; 7,8-Dihydroxanthopterin; 7,8-Dihydromonapterin 3'-triphosphate; 4-(beta-D-Ribofuranosyl)phenol 5'-phosphate; (8S)-3',8-Cyclo-7,8-dihydroguanosine 5'-triphosphate; Cytidylyl molybdenum cofactor; Thio-molybdenum cofactor; 6-(1'-Hydroxy-2'-oxopropyl)-tetrahydropterin

Modules complete in this genome
  PreQ1 biosynthesis, GTP => 7-Aminomethyl-7-deazaguanine (M00988)

Related pathways
  Purine metabolism; Benzoate degradation; Phenylalanine, tyrosine and tryptophan biosynthesis; One carbon pool by folate; Methane metabolism
